RNA processing > mRNA silencing
Zoysia japonica ssp. nagirizaki, MapMan bin assignment (PLAZA 5.0)

Identifier: 16.9
Parent bin: RNA processing
Child terms with annotated genes: RNA processing > mRNA silencing > transacting siRNA pathway (1); RNA processing > mRNA silencing > miRNA pathway (19); RNA processing > mRNA silencing > miRNA/siRNA methyltransferase (HEN1) (1)

RNA processing > mRNA silencing > transacting siRNA pathway (1):
- Zjn_sc00112.1.g01000.1.sm.mk

RNA processing > mRNA silencing > miRNA pathway (19):
Zjn_sc00003.1.g10150.1.sm.mkhc, Zjn_sc00003.1.g10155.1.br, Zjn_sc00004.1.g00250.1.sm.mkhc, Zjn_sc00008.1.g01500.1.sm.mkhc, Zjn_sc00009.1.g06830.1.am.mkhc, Zjn_sc00009.1.g08690.1.sm.mkhc, Zjn_sc00015.1.g06040.1.sm.mkhc, Zjn_sc00027.1.g06410.1.am.mkhc, Zjn_sc00028.1.g04190.1.am.mkhc, Zjn_sc00031.1.g00320.1.sm.mkhc, Zjn_sc00035.1.g01440.1.sm.mkhc, Zjn_sc00040.1.g05060.1.sm.mkhc, Zjn_sc00049.1.g03980.1.sm.mkhc, Zjn_sc00054.1.g01330.1.am.mkhc, Zjn_sc00057.1.g01600.1.sm.mkhc, Zjn_sc00068.1.g02110.1.sm.mkhc, Zjn_sc00115.1.g00200.1.sm.mkhc, Zjn_sc00136.1.g00020.1.sm.mkhc, Zjn_sc00152.1.g00790.1.sm.mkhc

RNA processing > mRNA silencing > miRNA/siRNA methyltransferase (HEN1) (1):
Zjn_sc00030.1.g03420.1.sm.mkhc
